A KEGG organism pathway
Organism: Entamoeba invadens (Eukaryotes > Protists > Amoebozoa > Entamoeba)
Genes are placed on KEGG's reference pathway by orthology. The organism may not use every step.

Interactions and regulation (reference wiring, genes placed by orthology):
* EIN_018160 [DRS2] group (EIN_018160 [DRS2], EIN_047150 [DRS2], EIN_151610 [DRS2], EIN_202340 [DRS2], EIN_248120 [DRS2], EIN_396790 [DRS2], EIN_405270 [DRS2]) binds EIN_312010 [TMEM30].
* EIN_018160 [DRS2] group changes state to Phosphatidylserine.
* EIN_183000 [DUSP2S] group (EIN_183000 [DUSP2S], EIN_306280 [DUSP2S], EIN_386240 [DUSP2S], EIN_523670 [DUSP2S]) inhibits EIN_176170 [ERK].
* EIN_222780 [PQLC2]/EIN_341160 [PQLC2] changes state to L-Arginine.
* EIN_079450 [VPS11]/EIN_429610 [VPS11]/EIN_371480 [VPS33A] binds EIN_154400 [RAB7A] group (EIN_154400 [RAB7A], EIN_160940 [RAB7A], EIN_186960 [RAB7A], EIN_222060 [RAB7A], EIN_224320 [RAB7A], EIN_253180 [RAB7A], EIN_269830 [RAB7A], EIN_335590 [RAB7A], EIN_344190 [RAB7A], EIN_406050 [RAB7A], EIN_485870 [RAB7A]).

Genes:
* EIN_170600: sphingosine kinase, putative [K04718; EC 2.7.1.91]
* EIN_176170: extracellular signal-regulated kinase, putative [K04371; EC 2.7.11.24]
* EIN_183000: dual specificity phosphatase DUPD1, putative [K04459; EC 3.1.3.16, 3.1.3.48]
* EIN_306280: hypothetical protein [K04459; EC 3.1.3.16, 3.1.3.48]
* EIN_386240: dual specificity protein phosphatase, putative [K04459; EC 3.1.3.16, 3.1.3.48]
* EIN_523670: dual specificity protein phosphatase, putative [K04459; EC 3.1.3.16, 3.1.3.48]
* EIN_018160: hypothetical protein [K14802; EC 7.6.2.1]
* EIN_047150: hypothetical protein [K14802; EC 7.6.2.1]
* EIN_151610: phospholipid-transporting ATPase, putative [K14802; EC 7.6.2.1]
* EIN_202340: phospholipid-transporting ATPase, putative [K14802; EC 7.6.2.1]
* EIN_248120: phospholipid-transporting ATPase, putative [K14802; EC 7.6.2.1]
* EIN_396790: phospholipid-transporting ATPase, putative [K14802; EC 7.6.2.1]
* EIN_405270: phospholipid-transporting ATPase, putative [K14802; EC 7.6.2.1]
* EIN_312010: cell cycle control protein 50C, putative [K26935]
* EIN_045230: Rho GTPase, putative [K04392]
* EIN_084760: RAC GTPase, putative [K04392]
* EIN_085990: RAC GTPase, putative [K04392]
* EIN_096340: hypothetical protein [K04392]
* EIN_118060: hypothetical protein [K04392]
* EIN_119580: RAC GTPase, putative [K04392]
* EIN_124150: RAC GTPase, putative [K04392]
* EIN_143890: Rho GTPase, putative [K04392]
* EIN_146110: hypothetical protein [K04392]
* EIN_155700: Rho GTPase, putative [K04392]
* EIN_192840: RAC GTPase, putative [K04392]
* EIN_199690: rho family gtpase [K04392]
* EIN_239490: Rho GTPase, putative [K04392]
* EIN_240350: Rho GTPase, putative [K04392]
* EIN_273460: hypothetical protein [K04392]
* EIN_275820: Rho GTPase, putative [K04392]
* EIN_282590: Rho GTPase, putative [K04392]
* EIN_287150: Rho GTPase, putative [K04392]
* EIN_310030: Rho GTPase, putative [K04392]
* EIN_329750: Rho GTPase, putative [K04392]
* EIN_404930: RAC GTPase, putative [K04392]
* EIN_412190: Rho GTPase, putative [K04392]
* EIN_424950: RAC GTPase, putative [K04392]
* EIN_442630: RAC GTPase, putative [K04392]
* EIN_482130: Rho GTPase, putative [K04392]
* EIN_485970: RAC GTPase, putative [K04392]
* EIN_498610: Ras family protein [K04392]
* EIN_510720: Rho GTPase, putative [K04392]
* EIN_371600: Calreticulin precursor, putative [K08057]
* EIN_079450: hypothetical protein [K20179]
* EIN_429610: hypothetical protein [K20179]
* EIN_371480: vacuolar protein sorting-associated protein 33A, putative [K20182]
* EIN_154400: GTP-binding protein yptV5, putative [K07897; EC 3.6.5.2]
* EIN_160940: hypothetical protein [K07897; EC 3.6.5.2]
* EIN_186960: hypothetical protein [K07897; EC 3.6.5.2]
* EIN_222060: rab7, putative [K07897; EC 3.6.5.2]
* EIN_224320: hypothetical protein [K07897; EC 3.6.5.2]
* EIN_253180: GTP-binding protein YPTC5, putative [K07897; EC 3.6.5.2]
* EIN_269830: GTP-binding protein ypt7, putative [K07897; EC 3.6.5.2]
* EIN_335590: hypothetical protein [K07897; EC 3.6.5.2]
* EIN_344190: hypothetical protein [K07897; EC 3.6.5.2]
* EIN_406050: hypothetical protein [K07897; EC 3.6.5.2]
* EIN_485870: rab7, putative [K07897; EC 3.6.5.2]
* EIN_222780: hypothetical protein [K23678]
* EIN_341160: hypothetical protein [K23678]
* EIN_273960: arginase, putative [K01476; EC 3.5.3.1]
* EIN_083700: ornithine decarboxylase, putative [K01581; EC 4.1.1.17]
* EIN_153910: ornithine decarboxylase, putative [K01581; EC 4.1.1.17]
* EIN_371710: ornithine decarboxylase, putative [K01581; EC 4.1.1.17]
* EIN_430550: ornithine decarboxylase, putative [K01581; EC 4.1.1.17]
* EIN_083290: 1-O-acylceramide synthase precursor, putative [K06129; EC 3.1.1.5]
* EIN_152800: 1-O-acylceramide synthase precursor, putative [K06129; EC 3.1.1.5]
* EIN_185630: 1-O-acylceramide synthase precursor, putative [K06129; EC 3.1.1.5]
* EIN_327270: 1-O-acylceramide synthase precursor, putative [K06129; EC 3.1.1.5]
* EIN_369610: 1-O-acylceramide synthase precursor, putative [K06129; EC 3.1.1.5]
* EIN_486940: 1-O-acylceramide synthase precursor, putative [K06129; EC 3.1.1.5]

Name of this pathway: Efferocytosis - Entamoeba invadens
KEGG pathway eiv04148
Class: Cellular Processes > Transport and catabolism
